One subsystem of EMBL GEMs Ndongobacter massiliensis Marseille P3170, a genome-scale metabolic model of Ndongobacter massiliensis Marseille P3170: 53 reactions and 58 genes.
The model file names no subsystems; reactions are grouped by the subsystem or pathway that their identifiers have in BiGG, VMH, KEGG or MetaCyc, so a group may be only a fragment of its pathway.

reaction | equation | compartment | EC | gene rule | PMID
5 Methylthio D ribose transport inout via proton symport | 5-Methylthio-D-ribose [extracellular space] + H+ [extracellular space] <-> 5-Methylthio-D-ribose [cytosol] + H+ [cytosol] | several | - | - | -
Acetoin transport via ABC system | ATP [cytosol] + H2O [cytosol] + R Acetoin [extracellular space] -> ADP [cytosol] + H+ [cytosol] + Phosphate [cytosol] + R Acetoin [cytosol] | several | - | - | -
Calcium efflux  via ABC system | ATP [cytosol] + Calcium [cytosol] + H2O [cytosol] -> ADP [cytosol] + H+ [cytosol] + Phosphate [cytosol] + Calcium [extracellular space] | several | 3.6.3, 3.6.3.8 | WP_072514733.1 | -
Cadmium transport out via ABC system | ATP [cytosol] + Cadmium [cytosol] + H2O [cytosol] -> ADP [cytosol] + H+ [cytosol] + Phosphate [cytosol] + Cadmium [extracellular space] | several | 3.6.3.46 | WP_072513980.1 or WP_072514491.1 | -
Cytosine transport in via proton symport | Cytosine [extracellular space] + H+ [extracellular space] -> Cytosine [cytosol] + H+ [cytosol] | several | - | WP_072514536.1 | -
Copper export via ATPase | ATP [cytosol] + Cu2+ [cytosol] + H2O [cytosol] -> ADP [cytosol] + H+ [cytosol] + Phosphate [cytosol] + Cu2+ [extracellular space] | several | 3.6.3.4 | WP_083430896.1 | -
Diacetyl transport out via proton antiport | H+ [extracellular space] + Diacetyl [cytosol] -> H+ [cytosol] + Diacetyl [extracellular space] | several | - | - | -
D-alanine transport via proton symport | D-Alanine [extracellular space] + H+ [extracellular space] <-> D-Alanine [cytosol] + H+ [cytosol] | several | - | WP_072514861.1 | -
Dodecanoate transport via proton symport | Dodecanoate (n-C12:0) [periplasm] + H+ [periplasm] -> Dodecanoate (n-C12:0) [cytosol] + H+ [cytosol] | several | - | - | -
Dipeptide transport via ABC system  cgly | ATP [cytosol] + H2O [cytosol] + Cys-Gly [extracellular space] -> ADP [cytosol] + Cys-Gly [cytosol] + H+ [cytosol] + Phosphate [cytosol] | several | - | WP_072513890.1 and WP_072513891.1 and WP_072514715.1 and WP_072514718.1 | -
D-serine transport via proton symport | H+ [extracellular space] + D-Serine [extracellular space] <-> H+ [cytosol] + D-Serine [cytosol] | several | - | WP_072514861.1 | -
DTMP transport inout via proton symport | DTMP [extracellular space] + H+ [extracellular space] <-> DTMP [cytosol] + H+ [cytosol] | several | - | - | -
Iron (II) transport via ABC system | ATP [cytosol] + H2O [cytosol] + Fe2+ [extracellular space] -> ADP [cytosol] + Fe2+ [cytosol] + H+ [cytosol] + Phosphate [cytosol] | several | - | WP_072513960.1 | -
Iron (III) transport via ABC system | ATP [cytosol] + H2O [cytosol] + Fe3+ [extracellular space] -> ADP [cytosol] + Fe3+ [cytosol] + H+ [cytosol] + Phosphate [cytosol] | several | 3.6.3.30 | WP_072514290.1 and WP_072514291.1 and WP_072515207.1 | -
Folate transport via proton simport | H+ [extracellular space] + Folate [extracellular space] <-> H+ [cytosol] + Folate [cytosol] | several | - | - | -
D-fructose transport via PEP:Pyr PTS | Phosphoenolpyruvate [cytosol] + D-Fructose [extracellular space] -> D-Fructose 1-phosphate [cytosol] + Pyruvate [cytosol] | several | - | WP_072513990.1 | -
Galactitol transport via PEP:Pyr PTS | Phosphoenolpyruvate [cytosol] + Galactitol [extracellular space] -> Galactitol 1-phosphate [cytosol] + Pyruvate [cytosol] | several | - | - | -
D-glucosamine transport via PEP:Pyr PTS | Phosphoenolpyruvate [cytosol] + D-Glucosamine [extracellular space] -> D-Glucosamine 6-phosphate [cytosol] + Pyruvate [cytosol] | several | - | WP_072514353.1 and WP_072514711.1 and WP_072514934.1 and WP_072515240.1 and WP_083430898.1 | -
D-gluconate transport via proton symport, reversible | D-Gluconate [extracellular space] + H+ [extracellular space] <-> D-Gluconate [cytosol] + H+ [cytosol] | several | - | WP_072514775.1 or WP_072514780.1 | -
D-glucose transport via PEP:Pyr PTS | Phosphoenolpyruvate [cytosol] + D-Glucose [extracellular space] -> D-Glucose 6-phosphate [cytosol] + Pyruvate [cytosol] | several | - | WP_072514353.1 and WP_072514711.1 and WP_072514934.1 and WP_072515240.1 and WP_083430898.1 | -
D-glucuronate transport via proton symport, reversible | D-Glucuronate [extracellular space] + H+ [extracellular space] <-> D-Glucuronate [cytosol] + H+ [cytosol] | several | - | - | -
L-glutamate transport via ABC system | ATP [cytosol] + H2O [cytosol] + L-Glutamate [extracellular space] -> ADP [cytosol] + L-Glutamate [cytosol] + H+ [cytosol] + Phosphate [cytosol] | several | 3.6.3.21 | WP_072513743.1 and WP_083430915.1 | -
Hexadecanoate transport via proton symport | H+ [periplasm] + Hexadecanoate (n-C16:0) [periplasm] -> H+ [cytosol] + Hexadecanoate (n-C16:0) [cytosol] | several | - | - | -
L isoleucine reversible transport via proton symport | H+ [extracellular space] + L-Isoleucine [extracellular space] <-> H+ [cytosol] + L-Isoleucine [cytosol] | several | - | WP_072515089.1 or (WP_072514011.1 and WP_083430725.1) | -
L leucine reversible transport via proton symport | H+ [extracellular space] + L-Leucine [extracellular space] <-> H+ [cytosol] + L-Leucine [cytosol] | several | - | WP_072515089.1 or (WP_072514011.1 and WP_083430725.1) | -
Malate HNa lactate antiporter | L-Lactate [cytosol] + Sodium [cytosol] + 2 H+ [extracellular space] + L-Malate [extracellular space] -> 2 H+ [cytosol] + L-Malate [cytosol] + L-Lactate [extracellular space] + Sodium [extracellular space] | several | - | WP_072515040.1 | -
Maltose transport via ABC system | ATP [cytosol] + H2O [cytosol] + Maltose [extracellular space] -> ADP [cytosol] + H+ [cytosol] + Maltose [cytosol] + Phosphate [cytosol] | several | 3.6.3.19 | WP_072515081.1 and WP_072515083.1 and WP_072515084.1 | -
D-mannose transport via PEP:Pyr PTS | Phosphoenolpyruvate [cytosol] + D-Mannose [extracellular space] -> D-Mannose 6-phosphate [cytosol] + Pyruvate [cytosol] | several | - | WP_072514353.1 and WP_072514711.1 and WP_072514934.1 and WP_072515240.1 and WP_083430898.1 | -
Magnesium transport in/out via permease (no H+) | Magnesium [extracellular space] -> Magnesium [cytosol] | several | - | WP_083430857.1 | -
Mannitol transport via PEP:Pyr PTS | Phosphoenolpyruvate [cytosol] + D-Mannitol [extracellular space] -> D-Mannitol 1-phosphate [cytosol] + Pyruvate [cytosol] | several | - | - | -
Molybdate transport via ABC system | ATP [cytosol] + H2O [cytosol] + Molybdate [extracellular space] -> ADP [cytosol] + H+ [cytosol] + Molybdate [cytosol] + Phosphate [cytosol] | several | 3.6.3.29 | WP_072513712.1 and WP_072513713.1 and WP_072513714.1 | -
Nitrite transport in via proton symport, reversible | H+ [extracellular space] + Nitrite [extracellular space] <-> H+ [cytosol] + Nitrite [cytosol] | several | - | - | -
Octadecanoate transport via proton symport | H+ [periplasm] + Octadecanoate (n-C18:0) [periplasm] -> H+ [cytosol] + Octadecanoate (n-C18:0) [cytosol] | several | - | - | -
L phenylalanine reversible transport via proton symport | H+ [extracellular space] + L-Phenylalanine [extracellular space] <-> H+ [cytosol] + L-Phenylalanine [cytosol] | several | - | - | -
Phosphate transport via ABC system | ATP [cytosol] + H2O [cytosol] + Phosphate [extracellular space] -> ADP [cytosol] + H+ [cytosol] + 2 Phosphate [cytosol] | several | 3.6.3.27 | WP_072514894.1 or (WP_072514894.1 and WP_072514895.1 and WP_072514896.1 and WP_072514897.1) | -
Phosphate transport in/out via three Na+ symporter | 3 Sodium [extracellular space] + Phosphate [extracellular space] -> 3 Sodium [cytosol] + Phosphate [cytosol] | several | - | WP_072514539.1 | -
Riboflavin transport in via proton symport | H+ [extracellular space] + Riboflavin [extracellular space] -> H+ [cytosol] + Riboflavin [cytosol] | several | - | WP_083430733.1 | -
Nicotinamide riboside transport into periplasm | N Ribosylnicotinamide C11H15N2O5 [extracellular space] -> N Ribosylnicotinamide C11H15N2O5 [periplasm] | several | - | - | -
Nicotinamide riboside transport | N Ribosylnicotinamide C11H15N2O5 [periplasm] -> N Ribosylnicotinamide C11H15N2O5 [cytosol] | several | - | - | -
Ferredoxin:NAD oxidoreductase ( 2 protons traslocation) | 3 H+ [cytosol] + NAD+ [cytosol] + Ferredoxin (reduced form 4:2) [cytosol] -> NADH [cytosol] + 2 H+ [extracellular space] + Ferredoxin (oxidized form 4:2) [cytosol] | several | - | WP_072514659.1 and WP_072514660.1 and WP_072514661.1 and WP_072514662.1 and WP_072514663.1 and WP_072514664.1 | -
Spermidine transport via ABC system | ATP [cytosol] + H2O [cytosol] + Spermidine [extracellular space] -> ADP [cytosol] + H+ [cytosol] + Phosphate [cytosol] + Spermidine [cytosol] | several | 3.6.3.31 | WP_072514591.1 and WP_072514592.1 and WP_072514593.1 and WP_072514594.1 | -
Sulfate transport via ABC system | ATP [cytosol] + H2O [cytosol] + Sulfate [extracellular space] -> ADP [cytosol] + H+ [cytosol] + Phosphate [cytosol] + Sulfate [cytosol] | several | 3.6.3.25 | - | -
Thiamine transport via ABC system | ATP [cytosol] + H2O [cytosol] + Thiamin [extracellular space] -> ADP [cytosol] + H+ [cytosol] + Phosphate [cytosol] + Thiamin [cytosol] | several | - | - | -
Thymine transport inout via proton symport | H+ [extracellular space] + Thymine [extracellular space] <-> H+ [cytosol] + Thymine [cytosol] | several | - | - | -
Tetradecanoate transport via proton symport | H+ [periplasm] + Tetradecanoate (n-C14:0) [periplasm] -> H+ [cytosol] + Tetradecanoate (n-C14:0) [cytosol] | several | - | - | -
L tyrosine reversible transport via proton symport | H+ [extracellular space] + L-Tyrosine [extracellular space] <-> H+ [cytosol] + L-Tyrosine [cytosol] | several | - | - | -
Urate permease | H+ [extracellular space] + Urate [extracellular space] <-> H+ [cytosol] + Urate [cytosol] | several | - | - | -
L valine reversible transport via proton symport | H+ [extracellular space] + L-Valine [extracellular space] <-> H+ [cytosol] + L-Valine [cytosol] | several | - | WP_072515089.1 or (WP_072514011.1 and WP_083430725.1) | -
Xanthine transport in via proton symport | H+ [extracellular space] + Xanthine [extracellular space] -> H+ [cytosol] + Xanthine [cytosol] | several | - | WP_072513710.1 | -
D-xylose transport via ABC system | ATP [cytosol] + H2O [cytosol] + D-Xylose [extracellular space] -> ADP [cytosol] + H+ [cytosol] + Phosphate [cytosol] + D-Xylose [cytosol] | several | - | WP_072515041.1 and WP_072515042.1 and WP_072515285.1 | -
Zinc transport via ABC system | ATP [cytosol] + H2O [cytosol] + Zinc [extracellular space] -> ADP [cytosol] + H+ [cytosol] + Phosphate [cytosol] + Zinc [cytosol] | several | 3.6.3.5 | - | -
Cobalt transport via ABC system | ATP [cytosol] + H2O [cytosol] + Co2+ [extracellular space] -> ADP [cytosol] + Co2+ [cytosol] + H+ [cytosol] + Phosphate [cytosol] | several | - | WP_072515077.1 and WP_072515078.1 and WP_083430882.1 | -
Cobalt (Co+2) transport via diffusion (extracellular to cytoplasm) | Co2+ [cytosol] <-> Co2+ [extracellular space] | several | - | - | -

Subsystem: Transport